Pentose phosphate pathway in Pseudogracilibacillus sp.
Subsystem of Pseudogracilibacillus_sp__MAG_01__testmultiplegenomes_RAST_fbamodel_SEED_model (TheMEMOLab/SalmonMicrobialGenomeAtlas_SMGA), a genome-scale metabolic model of Pseudogracilibacillus sp.. It holds 8 reactions and 7 genes.
The model file names no subsystems; reactions are grouped by the subsystem or pathway that their identifiers have in BiGG, VMH, KEGG or MetaCyc, so a group may be only a fragment of its pathway.

1. ATP:2-dehydro-3-deoxy-D-gluconate 6-phosphotransferase, EC 2.7.1.178, 2.7.1.45
   ATP + 2-keto-3-deoxygluconate => ADP + H+ + 2-Keto-3-deoxy-6-phosphogluconate  (cytosol_0)
   Genes: Pseudogracilibacillus_sp._MAG_01__testmultiplegenomes.RAST.CDS.463

2. 2 dehydro 3 deoxy D gluconate 6 phosphate D glyceraldehyde 3 phosphate lyase, EC 4.1.2.-, 4.1.2.14
   2-Keto-3-deoxy-6-phosphogluconate => Pyruvate + Glyceraldehyde3-phosphate  (cytosol_0)
   Genes: Pseudogracilibacillus_sp._MAG_01__testmultiplegenomes.RAST.CDS.461

3. sedoheptulose 7 phosphate D glyceraldehyde 3 phosphate glyceronetransferase, EC 2.2.1.2
   Glyceraldehyde3-phosphate + Sedoheptulose7-phosphate <=> D-fructose-6-phosphate + D-Erythrose4-phosphate  (cytosol_0)
   Genes: Pseudogracilibacillus_sp._MAG_01__testmultiplegenomes.RAST.CDS.551

4. Sedoheptulose 7 phosphate D glyceraldehyde 3 phosphate glycolaldehyde transferase, EC 2.2.1.1
   Glyceraldehyde3-phosphate + Sedoheptulose7-phosphate <=> ribose-5-phosphate + D-Xylulose5-phosphate  (cytosol_0)
   Genes: Pseudogracilibacillus_sp._MAG_01__testmultiplegenomes.RAST.CDS.576 or Pseudogracilibacillus_sp._MAG_01__testmultiplegenomes.RAST.CDS.575

5. ATP D ribose 5 phosphate diphosphotransferase, EC 2.7.6.1
   ATP + ribose-5-phosphate <=> AMP + H+ + PRPP  (cytosol_0)
   Genes: Pseudogracilibacillus_sp._MAG_01__testmultiplegenomes.RAST.CDS.1132

6. D-Ribulose-5-phosphate 3-epimerase, EC 5.1.3.1
   D-Xylulose5-phosphate => D-Ribulose5-phosphate  (cytosol_0)
   Genes: unknown gene

7. D ribose 5 phosphate aldose ketose isomerase, EC 5.3.1.6
   D-Ribulose5-phosphate => ribose-5-phosphate  (cytosol_0)
   Genes: unknown gene

8. 2 deoxy D ribose 5 phosphate acetaldehyde lyase D glyceraldehyde 3 phosphate forming, EC 4.1.2.4
   deoxyribose-5-phosphate <=> Acetaldehyde + Glyceraldehyde3-phosphate  (cytosol_0)
   Genes: Pseudogracilibacillus_sp._MAG_01__testmultiplegenomes.RAST.CDS.103

Genes: Pseudogracilibacillus_sp._MAG_01__testmultiplegenomes.RAST.CDS.461, Pseudogracilibacillus_sp._MAG_01__testmultiplegenomes.RAST.CDS.463, Pseudogracilibacillus_sp._MAG_01__testmultiplegenomes.RAST.CDS.551, Pseudogracilibacillus_sp._MAG_01__testmultiplegenomes.RAST.CDS.1132, Pseudogracilibacillus_sp._MAG_01__testmultiplegenomes.RAST.CDS.576, Pseudogracilibacillus_sp._MAG_01__testmultiplegenomes.RAST.CDS.575, Pseudogracilibacillus_sp._MAG_01__testmultiplegenomes.RAST.CDS.103